11 > 3 > 1 > 1 > 6 > 1
Solanum tuberosum, MapMan bin assignment (Mercator4 v7, UniTato)

Identifier: 11.3.1.1.6.1
Parent bin: 11 > 3 > 1 > 1 > 6

Genes assigned to this bin (3):
- Soltu.DM.09G022190
- Soltu.DM.09G027310
- Soltu.DM.06G034150
